Organism: Fragaria vesca

Inferred computationally, by protein orthology, from the curated rice pathway; names of forms and residue numbers follow that pathway's proteins.

Steps:

Step 1: Homoserine O-acetyltransferase
Reaction: homoserine + Ac-CoA → O-acetyl-L-homoserine + CoA-SH
Takes place in: cytosol
Catalyst: homoserine O-acetyltransferase, homoserine O-acetyltransferase activity (EC 2.3.1.31)
Where:
  homoserine = L-homoserine
  Ac-CoA = acetyl-CoA(4-)
  CoA-SH = coenzyme A(4-)
  homoserine O-acetyltransferase = any of Homologues of hydrolase (LOC_OS02G47780.1), Homologues of hydrolase (LOC_OS01G44960.1)
  Homologues of hydrolase (LOC_OS02G47780.1) = any of mrna03619.1-v1.0-hybrid, mrna25280.1-v1.0-hybrid
  Homologues of hydrolase (LOC_OS01G44960.1) = any of mrna14761.1-v1.0-hybrid, mrna14758.1-v1.0-hybrid

Genes (4): mrna03619.1-v1.0-hybrid, mrna14758.1-v1.0-hybrid, mrna14761.1-v1.0-hybrid, mrna25280.1-v1.0-hybrid

Name of the pathway: Homocysteine biosynthesis
Plant Reactome R-FVE-1119450; GO: obsolete homocysteine biosynthetic process (GO:0071268)

Part of: Amino acid biosynthesis